One subsystem of EMBL GEMs Leifsonia xyli 356 LXYL, a genome-scale metabolic model of Leifsonia xyli 356 LXYL: 3 reactions and 5 genes.
The model file names no subsystems; reactions are grouped by the subsystem or pathway that their identifiers have in BiGG, VMH, KEGG or MetaCyc, so a group may be only a fragment of its pathway.

- H2O + (R)-S-Lactoylglutathione => Reduced glutathione + H+ + D-Lactate in the cytosol. Hydroxyacylglutathione hydrolase (EC 3.1.2.6), encoded by WP_048680135.1.
- Dihydroxyacetone phosphate => Methylglyoxal + Phosphate in the cytosol. Methylglyoxal synthase (EC 4.2.3.3), encoded by WP_048681483.1 (can also be spontaneous).
- H+ + Methylglyoxal + NADPH => Acetol + NADP+ in the cytosol. Aldose reductase (methylglyoxal) (EC 1.1.1.-), encoded by WP_048679207.1 or WP_048679671.1 or WP_048681608.1.

Genes: WP_048679207.1, WP_048679671.1, WP_048681608.1, WP_048680135.1, WP_048681483.1

Subsystem: Methylglyoxal Metabolism